Solute transport > carrier-mediated transport > TOC superfamily
Cucumis sativus, MapMan bin assignment (MapMan store resource 536)

Identifier: 24.2.6
Parent bin: Solute transport > carrier-mediated transport
Child terms with annotated genes: Solute transport > carrier-mediated transport > TOC superfamily > sugar efflux transporter (SWEET) (17); Solute transport > carrier-mediated transport > TOC superfamily > transport protein (TSUP) (3); Solute transport > carrier-mediated transport > TOC superfamily > transport protein (NiCoT) (2)

Solute transport > carrier-mediated transport > TOC superfamily > sugar efflux transporter (SWEET) (17):
csav3_1g000300, csav3_1g000310, csav3_1g008400, csav3_1g009850, csav3_1g038700, csav3_2g006660, csav3_2g010210, csav3_2g010240, csav3_3g014800, csav3_3g042320, csav3_3g042330, csav3_4g006850, csav3_4g032810, csav3_5g000680, csav3_5g001950, csav3_6g007930, csav3_6g031030

Solute transport > carrier-mediated transport > TOC superfamily > transport protein (TSUP) (3):
- csav3_1g011260
- csav3_3g047440
- csav3_6g040290

Solute transport > carrier-mediated transport > TOC superfamily > transport protein (NiCoT) (2):
csav3_2g016130, csav3_7g001050
